EMBL GEMs Streptomyces hokutonensis R1 NS 10: Membrane Metabolism
Organism: Streptomyces hokutonensis R1 NS 10
12 reactions and 3 genes.
The model file names no subsystems; reactions are grouped by the subsystem or pathway that their identifiers have in BiGG, VMH, KEGG or MetaCyc, so a group may be only a fragment of its pathway.

- 3 H+ + (S)-Methylmalonyl-CoA + 2 NADPH + Arachidic acid => CO2 + CoA + H2O + 2 NADP+ + Methyl behenic acid in the cytosol. FASm220, encoded by WP_019071399.1.
- 3 H+ + (S)-Methylmalonyl-CoA + 2 NADPH + Methyl behenic acid => CO2 + CoA + H2O + 2 NADP+ + Dimethyl lignoceric acid in the cytosol. FASm240, encoded by WP_019071399.1.
- 3 H+ + (S)-Methylmalonyl-CoA + 2 NADPH + Dimethyl lignoceric acid => CO2 + CoA + H2O + 2 NADP+ + Tri-methyl hexacosanoate in the cytosol. FASm260, encoded by WP_019071399.1.
- 3 H+ + (S)-Methylmalonyl-CoA + 2 NADPH + Tri-methyl hexacosanoate => CO2 + CoA + H2O + 2 NADP+ + Tetra-methyl octacosanoate in the cytosol. FASm280, encoded by WP_019071399.1.
- 2 H+ + 2 Tetra-methyl octacosanoate + Phthiocerol A => 2 H2O + Phthiocerol dimycocerosate A (Mtb) in the cytosol. PDIMAS, encoded by WP_019069386.1.
- Acyl carrier protein + Arachidyl coenzyme A <=> CoA + Eicosanoyl-ACP (n-C20:0) in the cytosol. ARACHTA, no gene assigned.
- 14 H+ + 2 Malonyl-CoA + 2 (S)-Methylmalonyl-CoA + 10 NADPH + Eicosanoyl-ACP (n-C20:0) => 2 CO2 + 4 CoA + 5 H2O + 10 NADP+ + Phthiocerol precursor bound ACP in the cytosol. PREPTHS, encoded by WP_019071399.1 and WP_026178654.1.
- H2O + Phthiocerol precursor bound ACP => Acyl carrier protein + H+ + Phthiocerol precursor in the cytosol. PREPHACPH, no gene assigned.
- Acyl carrier protein + Phthiocerol precursor bound coenzyme A <=> CoA + Phthiocerol precursor bound ACP in the cytosol. PREPTTA, no gene assigned.
- ATP + CoA + Phthiocerol precursor => AMP + Diphosphate + Phthiocerol precursor bound coenzyme A in the cytosol. FACOALPREPH, encoded by WP_019069386.1.
- H+ + Phthiocerol precursor => CO2 + Phthiodolone in the cytosol. PHTHDLS, no gene assigned.
- S-Adenosyl-L-methionine + NADPH + Phthiodolone => S-Adenosyl-L-homocysteine + NADP+ + Phthiocerol A in the cytosol. PHTHS, no gene assigned.